One subsystem of AGORA2 Phascolarctobacterium succinatutens YIT 12067, a genome-scale metabolic model of Phascolarctobacterium succinatutens YIT 12067, version 2.01: 5 reactions and 7 genes.
Reactions are grouped by the subsystem they have in other AGORA2 strains.

reaction | equation | compartment | EC | gene rule | PMID
Arogenate dehydrogenase (NAD+) | L-Arogenate + NAD+ <=> CO2 + NADH + L-tyrosine | cytoplasm | 1.3.1.43 | 626939.3.248_24.peg | -
2-iminoacetate synthase | S-Adenosyl-L-methionine + NADPH + L-tyrosine <=> 5-Deoxyadenosine + H+ + Iminoglycine + L-methionine + NADP+ + p-Cresol | cytoplasm | - | 626939.3.37.peg | -
Tyrosine Transaminase | 2-Oxoglutarate + L-tyrosine <=> 3-(4-hydroxyphenyl)pyruvate + L-glutamate | cytoplasm | 2.6.1.1, 2.6.1.5, 2.6.1.57, 2.6.1.9 | 626939.3.1268_21.peg or 626939.3.1744_16_21.peg or 626939.3.1744_16_21.peg or 626939.3.1857_20.peg or 626939.3.782_21.peg | -
prephenate dehydrogenase | NAD+ + Prephenate => 3-(4-hydroxyphenyl)pyruvate + CO2 + NADH | cytoplasm | 1.3.1.12 | 626939.3.248_24.peg | -
PrephenateNADP+ oxidoreductase(decarboxylating) | NADP+ + Prephenate => 3-(4-hydroxyphenyl)pyruvate + CO2 + NADPH | cytoplasm | 1.3.1.13 | 626939.3.peg.248 | -

Subsystem: Tyrosine metabolism